Pathway: Pantothenate and CoA biosynthesis - Corynebacterium urogenitale
KEGG pathway cuo00770
Organism: Corynebacterium urogenitale (Prokaryotes > Bacteria > Actinomycetota > Corynebacterium)
The steps and any description are KEGG's general ones. This genome's genes are matched to them by orthology.
Class: Metabolism > Metabolism of cofactors and vitamins

## Pantothenate biosynthesis, valine/L-aspartate => pantothenate (module M00119, complete in this genome)
(1) L-Valine <=> 3-Methyl-2-oxobutanoic acid. L-Valine + 2-Oxoglutarate <=> 3-Methyl-2-oxobutanoic acid + L-Glutamate (R01214, EC 2.6.1.42). Catalysed by branched-chain amino acid aminotransferase: ilvE (CUROG_03660).
(2) 3-Methyl-2-oxobutanoic acid => 2-Dehydropantoate. 5,10-Methylenetetrahydrofolate + 3-Methyl-2-oxobutanoic acid + H2O <=> Tetrahydrofolate + 2-Dehydropantoate (R01226, EC 2.1.2.11). Catalysed by 3-methyl-2-oxobutanoate hydroxymethyltransferase: panB (CUROG_03505).
(3) 2-Dehydropantoate <=> (R)-Pantoate. (R)-Pantoate + NADP+ <=> 2-Dehydropantoate + NADPH + H+ (R02472, EC 1.1.1.169). Catalysed by 2-dehydropantoate 2-reductase: CUROG_03570.
(4) New starting compound: L-Aspartate => beta-Alanine. L-Aspartate <=> beta-Alanine + CO2 (R00489, EC 4.1.1.11). Catalysed by aspartate 1-decarboxylase: panD (CUROG_01775).
(5) (R)-Pantoate + beta-Alanine => Pantothenate. ATP + (R)-Pantoate + beta-Alanine <=> AMP + Diphosphate + Pantothenate (R02473, EC 6.3.2.1). Catalysed by pantoate--beta-alanine ligase: panC (CUROG_01745).

## Coenzyme A biosynthesis, pantothenate => CoA (module M00120, complete in this genome)
(1) Pantothenate => D-4'-Phosphopantothenate. ATP + Pantothenate <=> ADP + D-4'-Phosphopantothenate (R03018, EC 2.7.1.33). Catalysed by type I pantothenate kinase: coaA (CUROG_07300).
(2) D-4'-Phosphopantothenate => (R)-4'-Phosphopantothenoyl-L-cysteine. CTP + D-4'-Phosphopantothenate + L-Cysteine <=> CMP + Diphosphate + (R)-4'-Phosphopantothenoyl-L-cysteine (R04231, EC 6.3.2.5). Catalysed by phosphopantothenoylcysteine decarboxylase / phosphopantothenate---cysteine ligase: coaBC (CUROG_05170).
(3) (R)-4'-Phosphopantothenoyl-L-cysteine => Pantetheine 4'-phosphate. (R)-4'-Phosphopantothenoyl-L-cysteine <=> Pantetheine 4'-phosphate + CO2 (R03269, EC 4.1.1.36). Catalysed by phosphopantothenoylcysteine decarboxylase / phosphopantothenate---cysteine ligase: coaBC.
(4) Pantetheine 4'-phosphate <=> Dephospho-CoA. ATP + Pantetheine 4'-phosphate <=> Diphosphate + Dephospho-CoA (R03035, EC 2.7.7.3). Catalysed by pantetheine-phosphate adenylyltransferase: coaD (CUROG_06215).
(5) Dephospho-CoA => CoA. ATP + Dephospho-CoA <=> ADP + CoA (R00130, EC 2.7.1.24). Catalysed by dephospho-CoA kinase: coaE (CUROG_04255).

## Further reactions
  CoA + Apo-[acyl-carrier protein] => Acyl-carrier protein + Adenosine 3',5'-bisphosphate. CoA + Apo-[acyl-carrier protein] <=> Adenosine 3',5'-bisphosphate + Acyl-carrier protein (R01625, EC 2.7.8.7). Catalysed by enterobactin synthetase component D / holo-[acyl-carrier protein] synthase: npt (CUROG_05835).
  Pyruvate => (S)-2-Acetolactate. (S)-2-Acetolactate + CO2 <=> 2 Pyruvate (R00226, EC 2.2.1.6). Catalysed by acetolactate synthase I/II/III large subunit: ilvB (CUROG_06480); acetolactate synthase I/III small subunit: ilvH (CUROG_06475).
  (S)-2-Acetolactate => (R)-2,3-Dihydroxy-3-methylbutanoate. (R)-2,3-Dihydroxy-3-methylbutanoate + NADP+ <=> (S)-2-Acetolactate + NADPH + H+ (R04439, EC 1.1.1.86). Catalysed by ketol-acid reductoisomerase: ilvC (CUROG_06470).
  (R)-2,3-Dihydroxy-3-methylbutanoate => 3-Methyl-2-oxobutanoic acid. (R)-2,3-Dihydroxy-3-methylbutanoate <=> 3-Methyl-2-oxobutanoic acid + H2O (R04441, EC 4.2.1.9). Catalysed by dihydroxy-acid dehydratase: ilvD (CUROG_06495).
  Pantetheine => Pantetheine 4'-phosphate. ATP + Pantetheine <=> ADP + Pantetheine 4'-phosphate (R02971, EC 2.7.1.33). Catalysed by type I pantothenate kinase: coaA.
  N-((R)-Pantothenoyl)-L-cysteine => (R)-4'-Phosphopantothenoyl-L-cysteine. ATP + N-((R)-Pantothenoyl)-L-cysteine <=> ADP + (R)-4'-Phosphopantothenoyl-L-cysteine (R04391, EC 2.7.1.33). Catalysed by type I pantothenate kinase: coaA.

## Other genes on the map
  /: holo-[acyl-carrier protein] synthase [EC:6.3.2.14 2.7.8.7]

## Modules complete in this genome
  Valine/isoleucine biosynthesis, pyruvate => valine / 2-oxobutanoate => isoleucine (M00019)
  Pantothenate biosynthesis, valine/L-aspartate => pantothenate (M00119)
  Coenzyme A biosynthesis, pantothenate => CoA (M00120)
